Starch and sucrose metabolism - Rhodocyclaceae bacterium Thauera-like
KEGG pathway rbh00500
Organism: Rhodocyclaceae bacterium Thauera-like (Prokaryotes > Bacteria > Betaproteobacteria > unclassified Rhodocyclaceae)
The steps and any description are KEGG's general ones. This genome's genes are matched to them by orthology.
Class: Metabolism > Carbohydrate metabolism

## Reactions
- D-Glucose 1-phosphate => UDP-glucose. UTP + D-Glucose 1-phosphate <=> Diphosphate + UDP-glucose (R00289, EC 2.7.7.9). Catalysed by UTP--glucose-1-phosphate uridylyltransferase: B4966_07500.
- UDP-glucose => Amylose. UDP-glucose + Amylose <=> UDP + Amylose (R00292, EC 2.4.1.11). Catalysed by glycogen synthase: B4966_11345.
- D-Glucose 1-phosphate <=> D-Glucose 6-phosphate (R08639, EC 5.4.2.2). Catalysed by phosphomannomutase / phosphoglucomutase: B4966_03420.
- D-Glucose 6-phosphate <=> D-Fructose 6-phosphate (R00771, EC 5.3.1.9). Catalysed by glucose-6-phosphate isomerase: B4966_08975.
- D-Glucose 1-phosphate + ADP-glucose => alpha-Maltose 1-phosphate. ADP-glucose + D-Glucose 1-phosphate <=> ADP + alpha-Maltose 1-phosphate (R11530, EC 2.4.1.342). Catalysed by alpha-maltose-1-phosphate synthase: B4966_13440.
- UDP-glucose => Cellulose. UDP-glucose + Cellulose <=> UDP + Cellulose (R02889, EC 2.4.1.12). Catalysed by cellulose synthase (UDP-forming): B4966_13585.
